Glycerophospholipid metabolism in Proteus mirabilis

Class: Membrane lipid metabolism. Proteins placed by automatic annotation (unreviewed entries).

Member: glycerol-3-phosphate dehydrogenase [NAD(P)(+)] (EC 1.1.1.94); glycerol-3-phosphate dehydrogenase (NAD(+)) (EC 1.1.1.8). Genes: gpsA (AM402_01650, D9YZ03)
  sn-glycerol 3-phosphate + NAD(+) = dihydroxyacetone phosphate + NADH + H(+) [RHEA:11092]
  sn-glycerol 3-phosphate + NADP(+) = dihydroxyacetone phosphate + NADPH + H(+) [RHEA:11096]
